# Mycolic acid biosynthesis - Phyllobacterium zundukense
KEGG pathway pht00074
Organism: Phyllobacterium zundukense (Prokaryotes > Bacteria > Alphaproteobacteria > Phyllobacterium)
Genes are placed on KEGG's reference pathway by orthology. The organism may not use every step.
Class: Metabolism > Lipid metabolism

Mycolic acids are alpha-alkyl, beta-hydroxy long-chain fatty acids, which are essential components of the cell walls of mycobacteria and related bacteria such as Nocardia and Rhodococcus. The structures of mycolic acids are composed of a meromycolic chain and an alpha-branch. Functional groups and carbon chain lengths vary depending on the genus, species and strain levels of bacteria. Corynebacteria also synthesize mycolic acids, called corynomycolic acids, which are shorter and less modified than mycobacterial mycolic acids. In mycobacteria, the biosynthetic pathway starts with de novo synthesis and elongation of fatty acids by FAS I and FAS II, respectively. FAS II products undergo further elongation, desaturation and modification to produce meromycolic acids, while carboxylation of very-long-chain acyl-CoA further elongated by FAS I yields carboxyacyl-CoA (alpha-branch). Mycolic beta-ketoester formed by condensation of the activated meromycolic chain and the carboxylated acyl chain, upon reduction, leads to the mature mycolate, TMM (trehalose monomycolate). Mycolyltransferase (Ag85) then catalyzes the transfer of a mycolate from TMM to the cell wall arabinogalactan and to other TMMs to form mAGP and TDM (trehalose dimycolate), respectively.

## Reactions
- Malonyl-CoA + Acyl-carrier protein => Malonyl-[acyl-carrier protein]. Malonyl-CoA + Acyl-carrier protein <=> CoA + Malonyl-[acyl-carrier protein] (R01626, EC 2.3.1.39). Catalysed by [acyl-carrier-protein] S-malonyltransferase: BLM14_11345.
- Apo-[acyl-carrier protein] => Acyl-carrier protein. CoA + Apo-[acyl-carrier protein] <=> Adenosine 3',5'-bisphosphate + Acyl-carrier protein (R01625, EC 2.7.8.7). Catalysed by holo-[acyl-carrier protein] synthase: BLM14_11630.

## Other genes on the map
- BLM14_11335: acyl carrier protein [K02078]
